# Alanine, aspartate and glutamate metabolism - Reichenbachiella agarivorans
KEGG pathway rek00250
Organism: Reichenbachiella agarivorans (Prokaryotes > Bacteria > Bacteroidota > Reichenbachiella)
The steps and any description are KEGG's general ones. This genome's genes are matched to them by orthology.
Class: Metabolism > Amino acid metabolism

## Reactions
L-Glutamate <=> Ammonia + 2-Oxoglutarate. L-Glutamate + NAD+ + H2O <=> 2-Oxoglutarate + Ammonia + NADH + H+ (R00243, EC 1.4.1.3). Catalysed by glutamate dehydrogenase (NAD(P)+): N6H18_05935.
L-Glutamate <=> Ammonia + 2-Oxoglutarate. L-Glutamate + NADP+ + H2O <=> 2-Oxoglutarate + Ammonia + NADPH + H+ (R00248, EC 1.4.1.13, 1.4.1.3). Catalysed by glutamate dehydrogenase (NAD(P)+): N6H18_05935; glutamate synthase (NADPH) large chain: gltB (N6H18_05135); glutamate synthase (NADPH) small chain: N6H18_05130.
L-Glutamine + 2-Oxoglutarate => L-Glutamate. 2 L-Glutamate + NADP+ <=> L-Glutamine + 2-Oxoglutarate + NADPH + H+ (R00114, EC 1.4.1.13). Catalysed by glutamate synthase (NADPH) large chain: gltB; glutamate synthase (NADPH) small chain: N6H18_05130.
L-Glutamate => L-Glutamine. ATP + L-Glutamate + Ammonia <=> ADP + Orthophosphate + L-Glutamine (R00253, EC 6.3.1.2). Catalysed by glutamine synthetase: N6H18_03310, N6H18_04235.
L-Glutamine => Ammonia + L-Glutamate. L-Glutamine + H2O <=> L-Glutamate + Ammonia (R00256, EC 3.5.1.2, 6.3.5.5). Catalysed by glutaminase: N6H18_07855, N6H18_17765; carbamoyl-phosphate synthase large subunit: carB (N6H18_05100); carbamoyl-phosphate synthase small subunit: carA (N6H18_02295).
L-Glutamine => Carbamoyl phosphate. 2 ATP + L-Glutamine + HCO3- + H2O <=> 2 ADP + Orthophosphate + L-Glutamate + Carbamoyl phosphate (R00575, EC 6.3.5.5). Catalysed by carbamoyl-phosphate synthase large subunit: carB; carbamoyl-phosphate synthase small subunit: carA.
2-Oxoglutaramate => 2-Oxoglutarate. 2-Oxoglutaramate + H2O <=> 2-Oxoglutarate + Ammonia (R00269, EC 3.5.1.3). Catalysed by omega-amidase: N6H18_04635.
L-Glutamine => D-Glucosamine 6-phosphate. L-Glutamine + D-Fructose 6-phosphate <=> L-Glutamate + D-Glucosamine 6-phosphate (R00768, EC 2.6.1.16). Catalysed by glutamine---fructose-6-phosphate transaminase (isomerizing): glmS (N6H18_03970).
L-Glutamine => 5-Phosphoribosylamine. 5-Phosphoribosylamine + Diphosphate + L-Glutamate <=> L-Glutamine + 5-Phospho-alpha-D-ribose 1-diphosphate + H2O (R01072, EC 2.4.2.14). Catalysed by amidophosphoribosyltransferase: N6H18_10000.
(S)-1-Pyrroline-5-carboxylate <=> L-Glutamate. (S)-1-Pyrroline-5-carboxylate + NAD+ + 2 H2O <=> L-Glutamate + NADH + H+ (R00707, EC 1.2.1.88). Catalysed by 1-pyrroline-5-carboxylate dehydrogenase: pruA (N6H18_08840).
(S)-1-Pyrroline-5-carboxylate <=> L-Glutamate. (S)-1-Pyrroline-5-carboxylate + NADP+ + 2 H2O <=> L-Glutamate + NADPH + H+ (R00708, EC 1.2.1.88). Catalysed by 1-pyrroline-5-carboxylate dehydrogenase: pruA.
Pyruvate => L-Alanine. L-Alanine + NAD+ + H2O <=> Pyruvate + Ammonia + NADH + H+ (R00396, EC 1.4.1.1). Catalysed by alanine dehydrogenase: N6H18_01170, ald (N6H18_10915).
2-Oxosuccinamate => Oxaloacetate. 2-Oxosuccinamate + H2O <=> Oxaloacetate + Ammonia (R00348, EC 3.5.1.3). Catalysed by omega-amidase: N6H18_04635.
L-Aspartate <=> Oxaloacetate. L-Aspartate + 2-Oxoglutarate <=> Oxaloacetate + L-Glutamate (R00355, EC 2.6.1.1). Catalysed by aspartate aminotransferase: N6H18_18285.
L-Aspartate => Oxaloacetate. L-Aspartate + H2O + Oxygen <=> Oxaloacetate + Ammonia + Hydrogen peroxide (R00357, EC 1.4.3.16). Catalysed by L-aspartate oxidase: nadB (N6H18_07840).
L-Asparagine => L-Aspartate. L-Asparagine + H2O <=> L-Aspartate + Ammonia (R00485, EC 3.5.1.1). Catalysed by L-asparaginase: N6H18_10870.
L-Aspartate => N6-(1,2-Dicarboxyethyl)-AMP. GTP + IMP + L-Aspartate <=> GDP + Orthophosphate + N6-(1,2-Dicarboxyethyl)-AMP (R01135, EC 6.3.4.4). Catalysed by adenylosuccinate synthase: N6H18_01750.
N6-(1,2-Dicarboxyethyl)-AMP => Fumarate. N6-(1,2-Dicarboxyethyl)-AMP <=> Fumarate + AMP (R01083, EC 4.3.2.2). Catalysed by adenylosuccinate lyase: purB (N6H18_04845).
L-Aspartate => N-Carbamoyl-L-aspartate. Carbamoyl phosphate + L-Aspartate <=> Orthophosphate + N-Carbamoyl-L-aspartate (R01397, EC 2.1.3.2). Catalysed by aspartate carbamoyltransferase catalytic subunit: N6H18_11815, N6H18_15200.
L-Aspartate => N-(L-Arginino)succinate. ATP + L-Citrulline + L-Aspartate <=> AMP + Diphosphate + N-(L-Arginino)succinate (R01954, EC 6.3.4.5). Catalysed by argininosuccinate synthase: argG (N6H18_13305).
N-(L-Arginino)succinate => Fumarate. N-(L-Arginino)succinate <=> Fumarate + L-Arginine (R01086, EC 4.3.2.1). Catalysed by argininosuccinate lyase: argH (N6H18_13340).
